Organism: Homo sapiens
Evidence: text mining, prediction, high-throughput screens or automatic expansion of pathway diagrams; not curated as such by hand

Text-mined or predicted regulation:
Transcription factors without a cited paper, each regulates transcription of [this gene product]: CTCF, ETS1, FOS, FOXA1, GATA2, GATA3, HNF4A, RUNX1, STAT1, TAL1, TP53 [PAZAR, DoRothEA confidence D]; JUND [ENCODE-proximal]

Target: IFT57
Identifier: Q9NWB7
Protein name: Intraflagellar transport protein 57 homolog